Chorismate biosynthesis in Ferrithrix thermotolerans DSM 19514

Class: Metabolic intermediate biosynthesis. Proteins placed by automatic annotation (unreviewed entries).

Sub-pathway: chorismate from D-erythrose 4-phosphate and phosphoenolpyruvate
Step 1 of 7: 3-deoxy-7-phosphoheptulonate synthase (EC 2.5.1.54). Genes: SAMN02745225_01900 (A0A1M4X5N5)
  D-erythrose 4-phosphate + phosphoenolpyruvate + H2O = 7-phospho-2-dehydro-3-deoxy-D-arabino-heptonate + phosphate [RHEA:14717]
Step 2 of 7: 3-dehydroquinate synthase (EC 4.2.3.4). Genes: aroB (SAMN02745225_00499, A0A1M4T5C0)
  7-phospho-2-dehydro-3-deoxy-D-arabino-heptonate = 3-dehydroquinate + phosphate [RHEA:21968]
Step 3 of 7: 3-dehydroquinate dehydratase (EC 4.2.1.10). Genes: aroQ (SAMN02745225_00500, A0A1M4T523)
  3-dehydroquinate = 3-dehydroshikimate + H2O [RHEA:21096]
Step 4 of 7: shikimate dehydrogenase (NADP(+)) (EC 1.1.1.25). Genes: aroE (SAMN02745225_00280, A0A1M4SHQ5)
  shikimate + NADP(+) = 3-dehydroshikimate + NADPH + H(+) [RHEA:17737]
Step 5 of 7: shikimate kinase (EC 2.7.1.71). Genes: aroK (SAMN02745225_00498, A0A1M4T511)
  shikimate + ATP = 3-phosphoshikimate + ADP + H(+) [RHEA:13121]
Step 6 of 7: 3-phosphoshikimate 1-carboxyvinyltransferase (EC 2.5.1.19). Genes: aroA (SAMN02745225_01535, A0A1M4W393)
  3-phosphoshikimate + phosphoenolpyruvate = 5-O-(1-carboxyvinyl)-3-phosphoshikimate + phosphate [RHEA:21256]
Step 7 of 7: chorismate synthase (EC 4.2.3.5). Genes: aroC (SAMN02745225_00497, A0A1M4T4J3)
  5-O-(1-carboxyvinyl)-3-phosphoshikimate = chorismate + phosphate [RHEA:21020]
